Gut microbiome atlas model msp_2015: Glycerophospholipid metabolism
Organism: unclassified Phascolarctobacterium (metagenomic species pangenome msp_2015)
7 reactions.
The model file names no subsystems; reactions are grouped by the subsystem or pathway that their identifiers have in BiGG, VMH, KEGG or MetaCyc, so a group may be only a fragment of its pathway.

1. CTP:sn-glycerol-3-phosphate cytidylyltransferase, EC 2.7.7.39
   CTP + Glycerol-3-phosphate <-> PPi + CDPglycerol  (cytosol)

2. CTP:choline-phosphate cytidylyltransferase, EC 2.7.7.15
   CTP + Phosphocholine <-> PPi + CDPcholine  (cytosol)

3. Phosphatidylcholine phosphatidohydrolase, EC 3.1.4.4
   H2O + Lecithin -> Choline + 1,2-diacyl-sn-glycerol 3-phosphate  (cytosol)

4. CTP:phosphatidate cytidyltransferase, EC 2.7.7.41
   CTP + 1,2-diacyl-sn-glycerol 3-phosphate <-> PPi + CDP-diacylglycerol  (cytosol)

5. Phsophatidyl-L-serine carboxy-lyase, EC 4.1.1.65
   H+ + ps_BS -> CO2 + Phosphatidylethanolamine  (cytosol)

6. Phosphatidylethanolamine phosphatidohydrolase, EC 3.1.4.4
   H2O + H+ + Phosphatidylethanolamine -> Aminoethanol + 1,2-diacyl-sn-glycerol 3-phosphate  (cytosol)

7. Phosphatidylethanolamine 1-acylhydrolase, EC 3.1.1.32
   H2O + Phosphatidylethanolamine -> Carboxylic acid + H+ + L-1-Lysophosphatidylethanolamine  (cytosol)